# Two-component system - Collimonas pratensis
KEGG pathway cpra02020
Organism: Collimonas pratensis (Prokaryotes > Bacteria > Betaproteobacteria > Collimonas)
The steps and any description are KEGG's general ones. This genome's genes are matched to them by orthology.
Class: Environmental Information Processing > Signal transduction

## Interactions and regulation (reference wiring, genes placed by orthology)
* Key: -> activation, -| inhibition, => induced expression, =| repressed expression, --- binding, -+- dissociation, ..> indirect effect, -/- lost interaction, ... state change.
* Orthophosphate is linked to phoR (relation type not given)
* phoR -> CPter91_3246 [phoB]/CPter91_3263 [phoB] (phosphorylation)
* CPter91_3246 [phoB]/CPter91_3263 [phoB] => CPter91_4852 [ALP]/CPter91_4853 [ALP]
* Potassium cation is linked to CPter91_2331 [envZ] (relation type not given)
* CPter91_2331 [envZ] -> ompR (phosphorylation)
* CPter91_5316 [creC] -> CPter91_5315 [creB] (phosphorylation)
* Copper is linked to CPter91_0181 [cusS]/CPter91_3282 [cusS]/CPter91_3798 [cusS] (relation type not given)
* CPter91_0181 [cusS]/CPter91_3282 [cusS]/CPter91_3798 [cusS] -> CPter91_0180 [cusR]/CPter91_3281 [cusR]/CPter91_3797 [cusR] (phosphorylation)
* CPter91_1343 [baeS] -> CPter91_1342 [baeR] (phosphorylation)
* CPter91_1342 [baeR] =| CPter91_3795 [mdtA]/CPter91_3895 [mdtA]; CPter91_3796 [mdtB]/CPter91_3896 [mdtB]; CPter91_3897 [mdtC]
* Potassium cation -> CPter91_3707 [kdpD]
* CPter91_3707 [kdpD] -> kdpE (phosphorylation)
* kdpE => kdpA; kdpB; kdpC
* CPter91_3883 [tctE]/CPter91_5524 [tctE] -> CPter91_3218 [tctD]/CPter91_3882 [tctD]/CPter91_5523 [tctD] (phosphorylation)
* CPter91_3218 [tctD]/CPter91_3882 [tctD]/CPter91_5523 [tctD] => CPter91_5522 [tctC]
* glnD -> CPter91_1851 [glnB]
* CPter91_1851 [glnB] -> CPter91_4361 [glnL]
* CPter91_4361 [glnL] -> ntrC (phosphorylation)
* Nitrogen is linked to CPter91_4361 [glnL] and CPter91_0654 [ntrY] (relation type not given)
* CPter91_0654 [ntrY] -> CPter91_0653 [ntrX] (phosphorylation)
* Succinate/(S)-Malate/L-Aspartate is linked to CPter91_2849 [dctB] (relation type not given)
* CPter91_2849 [dctB] -> dctD (phosphorylation)
* dctD => dctA/CPter91_1503 [dctA]
* CPter91_4846 [pilS] -> the complex of CPter91_4845 [pilR] + rpoN (phosphorylation)
* the complex of CPter91_4845 [pilR] + rpoN => tfpQ/pilA
* the complex of CPter91_0921 [pilJ] + CPter91_0922 [chpA] + CPter91_0920 [pilI] -> CPter91_0918 [pilG]; CPter91_0919 [pilH] (phosphorylation)
* the complex of CPter91_3083 [wspA] + CPter91_3084 [wspB]/CPter91_3086 [wspD] + CPter91_3087 [wspE] -> CPter91_3089 [wspR]; CPter91_3088 [wspF] (phosphorylation)
* CPter91_3088 [wspF] -| CPter91_3083 [wspA] (demethylation)
* CPter91_3089 [wspR] is linked to 3',5'-Cyclic diGMP (relation type not given)
* CPter91_3085 [wspC] -> CPter91_3083 [wspA] (methylation)
* CAI-1 is linked to CPter91_0133 [cqsS] (relation type not given)
* CPter91_1616 [algZ] -> CPter91_1617 [algR] (phosphorylation)
* CPter91_0118 [regB]/CPter91_2765 [regB] -> CPter91_0119 [regA]/CPter91_2764 [regA] (phosphorylation)
* CPter91_0119 [regA]/CPter91_2764 [regA] => CPter91_1054 [CYC]; petA; CPter91_0773 [CYTB]; CPter91_0774 [CYC1]; cydA; cydB; CPter91_1837 [cydX]

## Genes
* phoR (CPter91_3245): phosphate regulon sensor kinase PhoR [K07636; EC 2.7.13.3]
* phoR (CPter91_3262): phosphate regulon sensor kinase PhoR [K07636; EC 2.7.13.3]
* CPter91_3246: transcriptional regulatory, C terminal family protein [K07657]
* CPter91_3263: response regulator [K07657]
* CPter91_4852: sulfatase family protein [K01077; EC 3.1.3.1]
* CPter91_4853: sulfatase family protein [K01077; EC 3.1.3.1]
* CPter91_4464: phoD-like phosphatase family protein [K01113; EC 3.1.3.1]
* CPter91_5056: phoD-like phosphatase family protein [K01113; EC 3.1.3.1]
* pstS (CPter91_0290): phosphate ABC transporter, phosphate-binding protein PstS [K02040]
* pstS (CPter91_3268): phosphate ABC transporter, phosphate-binding protein PstS [K02040]
* CPter91_4729: PBP superfamily domain protein [K02040]
* CPter91_2247: PAP2 superfamily protein [K09474; EC 3.1.3.2]
* CPter91_2331: putative oxidative stress related two component system, sensor kinase [K07638; EC 2.7.13.3]
* ompR (CPter91_2332): transcriptional regulatory protein ompR [K07659]
* CPter91_1674: peptidase Do family protein [K04771; EC 3.4.21.107]
* CPter91_4071: peptidase Do family protein [K04771; EC 3.4.21.107]
* CPter91_5316: HAMP domain protein [K07641; EC 2.7.13.3]
* CPter91_5315: transcriptional regulatory, C terminal family protein [K07663]
* CPter91_1343: HAMP domain protein [K07642; EC 2.7.13.3]
* CPter91_1342: transcriptional regulatory, C terminal family protein [K07664]
* CPter91_3795: efflux transporter, RND family, MFP subunit [K07799]
* CPter91_3895: efflux transporter, RND family, MFP subunit [K07799]
* CPter91_3796: MMPL family protein [K07788]
* CPter91_3896: MMPL family protein [K07788]
* CPter91_3897: MMPL family protein [K07789]
* CPter91_0181: heavy metal sensor kinase family protein [K07644; EC 2.7.13.3]
* CPter91_3282: heavy metal sensor kinase family protein [K07644; EC 2.7.13.3]
* CPter91_3798: heavy metal sensor kinase family protein [K07644; EC 2.7.13.3]
* CPter91_0180: response regulator [K07665]
* CPter91_3281: response regulator [K07665]
* CPter91_3797: response regulator [K07665]
* CPter91_3707: universal stress family protein [K07646; EC 2.7.13.3]
* kdpE (CPter91_3706): KDP operon transcriptional regulatory protein KdpE [K07667]
* kdpA (CPter91_3711): K+-transporting ATPase, A subunit [K01546]
* kdpB (CPter91_3710): K+-transporting ATPase, B subunit [K01547; EC 7.2.2.6]
* kdpC (CPter91_3709): K+-transporting ATPase, C subunit [K01548]
* CPter91_3883: HAMP domain protein [K07649; EC 2.7.13.3]
* CPter91_5524: HAMP domain protein [K07649; EC 2.7.13.3]
* CPter91_3218: transcriptional regulatory, C terminal family protein [K07774]
* CPter91_3882: transcriptional regulatory, C terminal family protein [K07774]
* CPter91_5523: transcriptional regulatory, C terminal family protein [K07774]
* CPter91_5522: tripartite tricarboxylate transporter receptor family protein [K07795]
* CPter91_0647: cytochrome oxidase assembly family protein [K02259; EC 1.17.99.9]
* dnaA (CPter91_0001): chromosomal replication initiator protein DnaA [K02313]
* CPter91_2283: lyase [K01644; EC 4.1.3.34]
* CPter91_1616: histidine kinase family protein [K08082; EC 2.7.13.3]
* CPter91_1617: response regulator [K08083]
* oxlT (CPter91_2580): oxalate/formate antiporter [K08177]
* CPter91_5430: bacterial regulatory s, luxR family protein [K07687]
* CPter91_5431: bacterial regulatory s, luxR family protein [K07687]
* ampC (CPter91_1184): beta-lactamase [K01467; EC 3.5.2.6]
* CPter91_5067: fatty acid desaturase family protein [K10255; EC 1.14.19.23, 1.14.19.45]
* CPter91_2128: spore Coat Protein U domain protein [K27078]
* CPter91_3143: spore Coat Protein U domain protein [K27078]
* CPter91_3146: spore Coat Protein U domain protein [K27078]
* CPter91_2064: gram-negative pili assembly chaperone, C-terminal domain protein [K07346]
* CPter91_3144: gram-negative pili assembly chaperone, N-terminal domain protein [K07346]
* CPter91_2065: type VII secretion system (T7SS), usher family protein [K07347]
* CPter91_2988: type VII secretion system (T7SS), usher family protein [K07347]
* CPter91_3145: type VII secretion system (T7SS), usher family protein [K07347]
* CPter91_0996: flp/Fap pilin component family protein [K02651]
* CPter91_2795: hypothetical protein [K02651]
* cpaB (CPter91_0998): flp pilus assembly protein CpaB [K02279]
* cpaB (CPter91_2789): flp pilus assembly protein CpaB [K02279]
* CPter91_0999: bacterial type II and III secretion system family protein [K02280]
* CPter91_2788: bacterial type II and III secretion system family protein [K02280]
* CPter91_1000: AAA domain protein [K02282]
* CPter91_1001: type II/IV secretion system family protein [K02283; EC 7.4.2.8]
* tadA (CPter91_2786): FHA domain protein [K02283; EC 7.4.2.8]
* CPter91_1002: type II secretion system (T2SS), F family protein [K12510]
* tadB (CPter91_2785): type II secretion system (T2SS), F family protein [K12510]
* CPter91_1003: type II secretion system (T2SS), F family protein [K12511]
* tadC2 (CPter91_2784): type II secretion system (T2SS), F family protein [K12511]
* CPter91_1007: tadE-like family protein [K27080]
* glnD (CPter91_3697): protein-P-II uridylyltransferase [K00990; EC 2.7.7.59]
* CPter91_1851: nitrogen regulatory P-II family protein [K04751]
* CPter91_4361: his Kinase A domain protein [K07708; EC 2.7.13.3]
* ntrC (CPter91_4360): nitrogen regulation protein NR [K07712]
* CPter91_0654: HAMP domain protein [K13598; EC 2.7.13.3]
* CPter91_0653: bacterial regulatory, Fis family protein [K13599]
* CPter91_0566: acetyl-CoA C-acetyltransferase family protein [K00626; EC 2.3.1.9]
* CPter91_3866: acetyl-CoA C-acetyltransferase family protein [K00626; EC 2.3.1.9]
* CPter91_5341: acetyl-CoA C-acetyltransferase family protein [K00626; EC 2.3.1.9]
* CPter91_2849: his Kinase A domain protein [K10125; EC 2.7.13.3]
* dctD (CPter91_2848): C4-dicarboxylate transport transcriptional regulatory protein dctD [K10126]
* CPter91_1503: sodium:dicarboxylate symporter family protein [K11103]
* dctA (CPter91_3558): aerobic C4-dicarboxylate transport protein [K11103]
* CPter91_4846: his Kinase A domain protein [K02668; EC 2.7.13.3]
* CPter91_4845: AAA domain family protein [K02667]
* rpoN (CPter91_0542): RNA polymerase sigma-54 factor [K03092]
* tfpQ (CPter91_4654): fimbrial protein Q [K02650]
* pilA (CPter91_4655): fimbrial protein [K02650]
* CPter91_0921: methyl-accepting chemotaxis (MCP) signaling domain protein [K02660]
* CPter91_0920: cheW-like domain protein [K02659]
* CPter91_0922: response regulator [K06596]
* CPter91_0918: response regulator [K02657]
* CPter91_0919: response regulator [K02658]
* CPter91_3085: cheR methyltransferase, SAM binding domain protein [K13486]
* CPter91_3083: methyl-accepting chemotaxis (MCP) signaling domain protein [K13487]
* CPter91_3084: cheW-like domain protein [K13488]
* CPter91_3086: cheW-like domain protein [K13489]
* CPter91_3087: response regulator [K13490]
* CPter91_3088: cheB methylesterase family protein [K13491; EC 3.1.1.61]
* CPter91_3089: response regulator [K11444; EC 2.7.7.65]
* CPter91_2559: response regulator [K11443]
* CPter91_0133: his Kinase A domain protein [K10916; EC 2.7.13.3, 3.1.3.-]
* CPter91_1592: bacterial extracellular solute-binding, 7 family protein [K11688]
* CPter91_2196: bacterial extracellular solute-binding, 7 family protein [K11688]
* CPter91_2683: TRAP transporter solute receptor, DctP family protein [K11688]
* CPter91_2197: tripartite ATP-independent periplasmic transporter, DctQ component family protein [K11689]
* CPter91_2684: tripartite ATP-independent periplasmic transporter, DctQ component family protein [K11689]
* CPter91_2198: TRAP transporter, DctM subunit [K11690]
* CPter91_2685: TRAP transporter, DctM subunit [K11690]
* CPter91_4952: ABC transporter family protein [K10004; EC 7.4.2.1]
* CPter91_4953: amino ABC transporter, permease, 3-TM region, His/Glu/Gln/Arg/opine family domain protein [K10002]
* CPter91_4954: amino ABC transporter, permease, 3-TM region, His/Glu/Gln/Arg/opine family domain protein [K10003]
* CPter91_4955: bacterial extracellular solute-binding s, 3 family protein [K10001]
* CPter91_3617: cyclic nucleotide-binding domain protein [K10914]
* CPter91_0118: histidine kinase-, DNA gyrase B-, and HSP90-like ATPase family protein [K15011; EC 2.7.13.3]
* CPter91_2765: histidine kinase-, DNA gyrase B-, and HSP90-like ATPase family protein [K15011; EC 2.7.13.3]
* CPter91_0119: bacterial regulatory, Fis family protein [K15012]
* CPter91_2764: bacterial regulatory, Fis family protein [K15012]
* petA (CPter91_0772): ubiquinol-cytochrome c reductase, iron-sulfur subunit [K00411; EC 7.1.1.8]
* CPter91_0773: cytochrome b(C-terminal)/b6/petD family protein [K00412]
* CPter91_0774: cytochrome C1 family protein [K00413]
* CPter91_1054: cytochrome c [K08738]
* cydA (CPter91_1839): cytochrome d ubiquinol oxidase subunit 1 [K00425; EC 7.1.1.7]
* cydB (CPter91_1838): cytochrome d ubiquinol oxidase, subunit II [K00426; EC 7.1.1.7]
* CPter91_1837: cyd operon protein YbgT [K00424; EC 7.1.1.7]
* CPter91_0971: type I secretion outer membrane, TolC family protein [K12340]
* CPter91_4295: outer membrane efflux family protein [K12340]
* epsE (CPter91_1867): polysaccharide export protein EpsE [K01991]
* CPter91_2563: polysaccharide biosynthesis/export family protein [K01991]
* CPter91_4049: polysaccharide biosynthesis/export family protein [K01991]
* CPter91_2564: low molecular weight phosphotyrosine phosphatase family protein [K25307; EC 3.1.3.48]
* ptp (CPter91_4048): low molecular weight protein-tyrosine-phosphatase ptp [K25307; EC 3.1.3.48]
* CPter91_2565: exopolysaccharide transport family protein [K16692; EC 2.7.10.3]
* CPter91_4047: exopolysaccharide transport family protein [K16692; EC 2.7.10.3]
* CPter91_4481: UDP-N-acetylglucosamine 2-epimerase [K01791; EC 5.1.3.14]
* celA1 (CPter91_0246): endoglucanase 1 [K01179; EC 3.2.1.4]
* egl (CPter91_1873): endoglucanase [K01179; EC 3.2.1.4]
* CPter91_2535: autoinducer synthetase family protein [K13061; EC 2.3.1.184]
* fecI (CPter91_1901): RNA polymerase sigma factor, sigma-70 family protein [K23514]
* CPter91_0333: fecR family protein [K07165]
* fecR (CPter91_1902): fecR family protein [K07165]
* CPter91_5290: response regulator [K20974; EC 2.7.13.3]
